Organism: Paracoccus salipaludis. Proteins placed by automatic annotation (unreviewed entries).

Sub-pathway: L-tryptophan from chorismate
Step 1 of 5: anthranilate synthase (EC 4.1.3.27). Genes: trpE (CK240_05320, A0A2A2GL20)
  chorismate + L-glutamine = anthranilate + pyruvate + L-glutamate + H(+) [RHEA:21732]
Step 2 of 5: anthranilate phosphoribosyltransferase (EC 2.4.2.18). Genes: trpD (CK240_05295, A0A2A2GJW0)
  N-(5-phospho-beta-D-ribosyl)anthranilate + diphosphate = 5-phospho-alpha-D-ribose 1-diphosphate + anthranilate [RHEA:11768]
Step 3 of 5: phosphoribosylanthranilate isomerase (EC 5.3.1.24). Genes: trpF (CK240_05105, A0A2A2GLR7)
  N-(5-phospho-beta-D-ribosyl)anthranilate = 1-(2-carboxyphenylamino)-1-deoxy-D-ribulose 5-phosphate [RHEA:21540]
Step 4 of 5: indole-3-glycerol-phosphate synthase (EC 4.1.1.48). Genes: trpC (CK240_05285, A0A2A2GM17)
  1-(2-carboxyphenylamino)-1-deoxy-D-ribulose 5-phosphate + H(+) = (1S,2R)-1-C-(indol-3-yl)glycerol 3-phosphate + CO2 + H2O [RHEA:23476]
Step 5 of 5: tryptophan synthase (EC 4.2.1.20). Genes: trpA (CK240_09300, A0A2A2GJU8), trpB (CK240_05100, A0A2A2GM84)
  (1S,2R)-1-C-(indol-3-yl)glycerol 3-phosphate + L-serine = D-glyceraldehyde 3-phosphate + L-tryptophan + H2O [RHEA:10532]

Pathway: L-tryptophan biosynthesis (amino-acid biosynthesis) in Paracoccus salipaludis.
